L-lysine biosynthesis via DAP pathway in Hemisphaericaspora subhashii

Class: Amino-acid biosynthesis. Proteins placed by automatic annotation (unreviewed entries).

Sub-pathway: (S)-tetrahydrodipicolinate from L-aspartate
Step 2 of 4: aspartate-semialdehyde dehydrogenase (EC 1.2.1.11). Genes: J8A68_001032 (A0A8J5V4T3)
  L-aspartate 4-semialdehyde + phosphate + NADP(+) = 4-phospho-L-aspartate + NADPH + H(+) [RHEA:24284]
